Vancomycin resistance - Trichlorobacter lovleyi
KEGG pathway glo01502
Organism: Trichlorobacter lovleyi (Prokaryotes > Bacteria > Thermodesulfobacteriota > Trichlorobacter)
Projected from a reference pathway through KEGG orthologs, so not all of it need apply to this organism.
Class: Human Diseases > Drug resistance: antimicrobial

Genes
  Glov_0667: D-alanine/D-alanine ligase [K01921; EC 6.3.2.4]
  Glov_2762: alanine racemase [K01775; EC 5.1.1.1]
  Glov_0674: UDP-N-acetylmuramoylalanyl-D-glutamyl-2,6-diaminopimelate/D-alanyl-D-alanyl ligase [K01929; EC 6.3.2.10]
  Glov_0673: phospho-N-acetylmuramoyl-pentapeptide-transferase [K01000; EC 2.7.8.13]
  Glov_0670: UDP-N-acetylglucosamine--N-acetylmuramyl-(pentapeptide) pyrophosphoryl-undecaprenol N-acetylglucosamine transferase [K02563; EC 2.4.1.227]
